A KEGG organism pathway
Organism: Momordica charantia (bitter melon) (Eukaryotes > Plants > Eudicots > Cucumber family)
Derived from the reference map by orthology, which does not show that the pathway is active here.

[Reaction sequence 1]
1. 5-(2-Hydroxyethyl)-4-methylthiazole => 4-Methyl-5-(2-phosphooxyethyl)thiazole. ATP + 5-(2-Hydroxyethyl)-4-methylthiazole <=> ADP + 4-Methyl-5-(2-phosphooxyethyl)thiazole (R04448, EC 2.7.1.50). Catalysed by hydroxyethylthiazole kinase: 111024581.
2. New starting compound: 4-Amino-5-hydroxymethyl-2-methylpyrimidine => 4-Amino-2-methyl-5-(phosphooxymethyl)pyrimidine. ATP + 4-Amino-5-hydroxymethyl-2-methylpyrimidine <=> ADP + 4-Amino-2-methyl-5-(phosphooxymethyl)pyrimidine (R03471, EC 2.7.1.49). Catalysed by hydroxymethylpyrimidine kinase / phosphomethylpyrimidine kinase / thiamine-phosphate diphosphorylase: TH1 (111023892).
3. 4-Amino-2-methyl-5-(phosphooxymethyl)pyrimidine => 4-Amino-5-hydroxymethyl-2-methylpyrimidine diphosphate. ATP + 4-Amino-2-methyl-5-(phosphooxymethyl)pyrimidine <=> ADP + 4-Amino-5-hydroxymethyl-2-methylpyrimidine diphosphate (R04509, EC 2.7.4.7). Catalysed by hydroxymethylpyrimidine kinase / phosphomethylpyrimidine kinase / thiamine-phosphate diphosphorylase: TH1.
4. 4-Amino-5-hydroxymethyl-2-methylpyrimidine diphosphate + 4-Methyl-5-(2-phosphooxyethyl)thiazole => Thiamin monophosphate. 4-Amino-5-hydroxymethyl-2-methylpyrimidine diphosphate + 4-Methyl-5-(2-phosphooxyethyl)thiazole <=> Diphosphate + Thiamin monophosphate (R03223, EC 2.5.1.3). Catalysed by hydroxymethylpyrimidine kinase / phosphomethylpyrimidine kinase / thiamine-phosphate diphosphorylase: TH1.

[Reaction sequence 2 (genes listed for only part of it)]
1. Glycine + NAD+ => ADP-5-ethyl-4-methylthiazole-2-carboxylate. Reaction R10685. No gene is listed for this step.
2. ADP-5-ethyl-4-methylthiazole-2-carboxylate => 2-(2-Carboxy-4-methylthiazol-5-yl)ethyl phosphate. Reaction R10711. No gene is listed for this step.
3. New starting compound: Aminoimidazole ribotide => 4-Amino-2-methyl-5-(phosphooxymethyl)pyrimidine. Aminoimidazole ribotide + S-Adenosyl-L-methionine <=> 4-Amino-2-methyl-5-(phosphooxymethyl)pyrimidine + 5'-Deoxyadenosine + L-Methionine + Formate + CO (R03472, EC 4.1.99.17). Catalysed by phosphomethylpyrimidine synthase: THIC (111018944).
4. 4-Amino-2-methyl-5-(phosphooxymethyl)pyrimidine => 4-Amino-5-hydroxymethyl-2-methylpyrimidine diphosphate. Reaction R04509 (TH1), as in step 3 of reaction sequence 1.
5. 4-Amino-5-hydroxymethyl-2-methylpyrimidine diphosphate + 2-(2-Carboxy-4-methylthiazol-5-yl)ethyl phosphate => Thiamin monophosphate. 4-Amino-5-hydroxymethyl-2-methylpyrimidine diphosphate + 2-(2-Carboxy-4-methylthiazol-5-yl)ethyl phosphate <=> Thiamin monophosphate + Diphosphate + CO2 (R10712, EC 2.5.1.3). Catalysed by hydroxymethylpyrimidine kinase / phosphomethylpyrimidine kinase / thiamine-phosphate diphosphorylase: TH1.
6. Thiamin monophosphate => Thiamine. Thiamin monophosphate + H2O <=> Thiamine + Orthophosphate (R02135, EC 3.1.3.100). Catalysed by ribosome biogenesis GTPase / thiamine phosphate phosphatase: 111005203; thiamine phosphate phosphatase / amino-HMP aminohydrolase: 111019594.
7. Thiamine => Thiamin diphosphate. ATP + Thiamine <=> AMP + Thiamin diphosphate (R00619, EC 2.7.6.2). Catalysed by thiamine pyrophosphokinase: TPK1 (111017915).

[Further reactions]
* Thiamin diphosphate => Thiamin monophosphate. Thiamin diphosphate + H2O <=> Thiamin monophosphate + Orthophosphate (R00615, EC 3.6.1.15, 3.6.1.-). Catalysed by nucleoside-triphosphatase: 111014875; ribosome biogenesis GTPase / thiamine phosphate phosphatase: 111005203.
* Thiamin diphosphate => Thiamin triphosphate. Thiamin diphosphate + ADP <=> Thiamin triphosphate + AMP (R11319, EC 2.7.4.3). Catalysed by adenylate kinase: AMK2 (111006082), ADK1 (111007195), 111008637, 111009068, 111010199, 111013160, ADK (111013727), 111021476.
* N-Formyl-4-amino-5-aminomethyl-2-methylpyrimidine => 4-Amino-5-aminomethyl-2-methylpyrimidine. N-Formyl-4-amino-5-aminomethyl-2-methylpyrimidine + H2O <=> 4-Amino-5-aminomethyl-2-methylpyrimidine + Formate (R11313, EC 3.5.1.-). Catalysed by formylaminopyrimidine deformylase / aminopyrimidine aminohydrolase: 111009554.
* 4-Amino-5-aminomethyl-2-methylpyrimidine => 4-Amino-5-hydroxymethyl-2-methylpyrimidine. 4-Amino-5-aminomethyl-2-methylpyrimidine + H2O <=> 4-Amino-5-hydroxymethyl-2-methylpyrimidine + Ammonia (R09993, EC 3.5.99.-). Catalysed by formylaminopyrimidine deformylase / aminopyrimidine aminohydrolase: 111009554; thiamine phosphate phosphatase / amino-HMP aminohydrolase: 111019594.
* D-Glyceraldehyde 3-phosphate + Pyruvate => 1-Deoxy-D-xylulose 5-phosphate. Pyruvate + D-Glyceraldehyde 3-phosphate <=> 1-Deoxy-D-xylulose 5-phosphate + CO2 (R05636, EC 2.2.1.7). Catalysed by 1-deoxy-D-xylulose-5-phosphate synthase: DXPS3 (111004814), 111006873, 111008255, 111008478, 111008479, 111009699.
* [Enzyme]-cysteine + L-Cysteine => [Enzyme]-S-sulfanylcysteine. [Enzyme]-cysteine + L-Cysteine <=> [Enzyme]-S-sulfanylcysteine + L-Alanine (R07460, EC 2.8.1.7). Catalysed by cysteine desulfurase: NFS1 (111005592).

[Compounds on the reference map, across all species]
NAD+; Pyridoxal phosphate; Pyruvate; Glycine; Thiamin diphosphate; L-Tyrosine; L-Cysteine; D-Glyceraldehyde 3-phosphate; Thiamine; Thiamin monophosphate; 4-Amino-5-hydroxymethyl-2-methylpyrimidine; Thiamine acetic acid; Thiamin triphosphate; Aminoimidazole ribotide; 5-(2-Hydroxyethyl)-4-methylthiazole; 4-Methyl-5-(2-phosphooxyethyl)thiazole; 4-Amino-2-methyl-5-(phosphooxymethyl)pyrimidine; 4-Amino-5-hydroxymethyl-2-methylpyrimidine diphosphate; Thiamine aldehyde; 1-Deoxy-D-xylulose 5-phosphate; Iminoglycine; Sulfur-carrier protein; [Enzyme]-cysteine; [Enzyme]-S-sulfanylcysteine; Adenylyl-[sulfur-carrier protein]; Thiocarboxy-[sulfur-carrier protein]; N-Formyl-4-amino-5-aminomethyl-2-methylpyrimidine; 2-[(2R,5Z)-2-Carboxy-4-methylthiazol-5(2H)-ylidene]ethyl phosphate; 2-(2-Carboxy-4-methylthiazol-5-yl)ethyl phosphate; 4-Amino-5-aminomethyl-2-methylpyrimidine; ADP-5-ethyl-4-methylthiazole-2-carboxylate

The pathway described above: Thiamine metabolism - Momordica charantia (bitter melon)
KEGG pathway mcha00730
Class: Metabolism > Metabolism of cofactors and vitamins

[Modules complete in this genome]
* Thiamine salvage pathway, HMP/HET => TMP (M00899)

[Related pathways]
* Glycolysis / Gluconeogenesis; Purine metabolism; Glycine, serine and threonine metabolism; Cysteine and methionine metabolism; Phenylalanine, tyrosine and tryptophan biosynthesis; Vitamin B6 metabolism
